Selenocysteinyl-tRNA(Sec) biosynthesis in Leptospira kemamanensis

Class: Aminoacyl-tRNA biosynthesis. Proteins placed by automatic annotation (unreviewed entries).

Sub-pathway: L-seryl-tRNA(Sec) from L-serine and tRNA(Sec)
Step 1 of 1: serine--tRNA ligase (EC 6.1.1.11). Genes: serS (EHQ59_13380, A0A4R9JNN9)
  tRNA(Ser) + L-serine + ATP = L-seryl-tRNA(Ser) + AMP + diphosphate + H(+) [RHEA:12292]
  tRNA(Sec) + L-serine + ATP = L-seryl-tRNA(Sec) + AMP + diphosphate + H(+) [RHEA:42580]
